Glycine, serine, alanine, and threonine metabolism in Bacteroides cellulosilyticus ERR2221326
Subsystem of AGORA2 Bacteroides cellulosilyticus ERR2221326, a genome-scale metabolic model of Bacteroides cellulosilyticus ERR2221326, version 2.01. It holds 19 reactions and 20 genes.

- L-aspartate + ATP → 4-Phospho-L-aspartate + ADP in the cytosol. aspartate kinase, irreversible, encoded by ERR2221326.contigs.RAST.CDS.4379 or ERR2221326.contigs.RAST.CDS.547 or ERR2221326.contigs.RAST.CDS.4251.
- L-Aspartate 4-semialdehyde + NADP+ + phosphate ⇌ 4-Phospho-L-aspartate + H+ + NADPH in the cytosol. aspartate-semialdehyde dehydrogenase (EC 1.2.1.11), encoded by ERR2221326.contigs.RAST.CDS.3725. MetaNetX MNXR832.
- Choline sulfate + H2O → Choline + H+ + sulfate in the cytosol. Choline sulfate sulfohydrolase (EC 3.1.6.6), encoded by ERR2221326.contigs.RAST.CDS.5051. MetaNetX MNXR1156.
- L-homoserine + NAD+ ⇌ L-Aspartate 4-semialdehyde + H+ + NADH in the cytosol. homoserine dehydrogenase (NADH) (EC 1.1.1.3), encoded by ERR2221326.contigs.RAST.CDS.547. MetaNetX MNXR3044.
- L-homoserine + NADP+ ⇌ L-Aspartate 4-semialdehyde + H+ + NADPH in the cytosol. homoserine dehydrogenase (NADPH) (EC 1.1.1.3), encoded by ERR2221326.contigs.RAST.CDS.547. MetaNetX MNXR3045.
- 3-Phospho-D-glycerate + NAD+ ⇌ 3-phosphonatooxypyruvate(3-) + H+ + NADH in the cytosol. 3-Phospho-D-glycerateNAD+ 2-oxidoreductase (EC 1.1.1.95), encoded by ERR2221326.contigs.RAST.CDS.3034 or ERR2221326.contigs.RAST.CDS.3009. MetaNetX MNXR4184.
- 3-phosphonatooxypyruvate(3-) + L-glutamate → 2-Oxoglutarate + O-Phospho-L-serine in the cytosol. Phosphoserine Transaminase (EC 2.6.1.52), encoded by ERR2221326.contigs.RAST.CDS.3033. Rhea 14332; KEGG R04173; MetaNetX MNXR103225.
- H2O + O-Phospho-L-serine → phosphate + L-serine in the cytosol. Phosphoserine Phosphatase (L-Serine) (EC 3.1.3.3), encoded by ERR2221326.contigs.RAST.CDS.3958. Rhea 21211; KEGG R00582; MetaNetX MNXR103260.
- L-serine + 5,6,7,8-Tetrahydrofolate ⇌ Glycine + H2O + 5,10-Methylenetetrahydrofolate in the cytosol. Glycine Hydroxymethyltransferase, Reversible (EC 2.1.2.1), encoded by ERR2221326.contigs.RAST.CDS.1592. Rhea 15484; KEGG R00945; MetaNetX MNXR100142.
- Glycine + H+ + Lipoylprotein → S-Aminomethyldihydrolipoylprotein + CO2 in the cytosol. glycine-cleavage complex (EC 1.4.4.2), encoded by ERR2221326.contigs.RAST.CDS.3062. MetaNetX MNXR55549.
- S-Aminomethyldihydrolipoylprotein + 5,6,7,8-Tetrahydrofolate → Dihydrolipolprotein + 5,10-Methylenetetrahydrofolate + Ammonium in the cytosol. glycine cleavage complex (EC 2.1.2.10), encoded by ERR2221326.contigs.RAST.CDS.1276 and ERR2221326.contigs.RAST.CDS.3561. MetaNetX MNXR82977.
- Dihydrolipolprotein + NAD+ → H+ + Lipoylprotein + NADH in the cytosol. glycine-cleavage complex (EC 1.8.1.4), encoded by ERR2221326.contigs.RAST.CDS.1692 or (ERR2221326.contigs.RAST.CDS.3062 and ERR2221326.contigs.RAST.CDS.3561) or unknown genes and ERR2221326.contigs.RAST.CDS.3561). MetaNetX MNXR2572.
- Acetyl-CoA + Glycine ⇌ L-2-amino-3-oxobutanoic acid + CoA in the cytosol. glycine C-acetyltransferase (EC 2.3.1.29), encoded by ERR2221326.contigs.RAST.CDS.4245. MetaNetX MNXR69171.
- L-threonine ⇌ Acetaldehyde + Glycine in the cytosol. Threonine Aldolase (EC 4.1.2.5), encoded by ERR2221326.contigs.RAST.CDS.5299. MetaNetX MNXR5055.
- Pyruvate + L-serine ⇌ L-alanine + 3-hydroxypyruvate in the cytosol. serine-pyruvate aminotransferase (EC 2.6.1.51), encoded by ERR2221326.contigs.RAST.CDS.5067 and unknown gene. KEGG R00585; MetaNetX MNXR104504.
- H+ + 3-hydroxypyruvate + NADH ⇌ D-glycerate + NAD+ in the cytosol. glycerate dehydrogenase (EC 1.1.1.29), encoded by ERR2221326.contigs.RAST.CDS.3041. MetaNetX MNXR2769.
- H+ + 3-hydroxypyruvate + NADPH ⇌ D-glycerate + NADP+ in the cytosol. Glycerate dehydrogenase (NADP) (EC 1.1.1.79, 1.1.1.81), encoded by ERR2221326.contigs.RAST.CDS.3041. MetaNetX MNXR3016.
- H2O + O-phosphonato-L-homoserine(2-) → phosphate + L-threonine in the cytosol. Threonine Synthase (EC 4.2.3.1), encoded by ERR2221326.contigs.RAST.CDS.549. KEGG R01466; MetaNetX MNXR104846.
- NAD+ + L-threonine → L-2-amino-3-oxobutanoic acid + H+ + NADH in the cytosol. L-threonine dehydrogenase (EC 1.1.1.103), encoded by ERR2221326.contigs.RAST.CDS.4244. MetaNetX MNXR69968.

Genes: ERR2221326.contigs.RAST.CDS.3725, ERR2221326.contigs.RAST.CDS.4379, ERR2221326.contigs.RAST.CDS.547, ERR2221326.contigs.RAST.CDS.4251, ERR2221326.contigs.RAST.CDS.5051, ERR2221326.contigs.RAST.CDS.3062, ERR2221326.contigs.RAST.CDS.1276, ERR2221326.contigs.RAST.CDS.3561, ERR2221326.contigs.RAST.CDS.1692, ERR2221326.contigs.RAST.CDS.1592, ERR2221326.contigs.RAST.CDS.4245, ERR2221326.contigs.RAST.CDS.3041, ERR2221326.contigs.RAST.CDS.3034, ERR2221326.contigs.RAST.CDS.3009, ERR2221326.contigs.RAST.CDS.3033, ERR2221326.contigs.RAST.CDS.3958, ERR2221326.contigs.RAST.CDS.5067, ERR2221326.contigs.RAST.CDS.5299, ERR2221326.contigs.RAST.CDS.4244, ERR2221326.contigs.RAST.CDS.549